L-leucine biosynthesis in Cohnella lubricantis

Class: Amino-acid biosynthesis. Proteins placed by automatic annotation (unreviewed entries).

Sub-pathway: L-leucine from 3-methyl-2-oxobutanoate
Step 1 of 4: 2-isopropylmalate synthase (EC 2.3.3.13). Genes: leuA (H4Q31_02045, A0A841T3D6), leuA (H4Q31_14195, A0A841TEG4)
  3-methyl-2-oxobutanoate + acetyl-CoA + H2O = (2S)-2-isopropylmalate + CoA + H(+) [RHEA:21524]
Step 2 of 4: 3-isopropylmalate dehydratase (EC 4.2.1.33). Genes: leuD (H4Q31_04390, A0A841T4T6), leuC (H4Q31_04385, A0A841T6P6)
  (2R,3S)-3-isopropylmalate = (2S)-2-isopropylmalate [RHEA:32287]
Step 3 of 4: 3-isopropylmalate dehydrogenase (EC 1.1.1.85). Genes: leuB (H4Q31_14185, A0A841TAD3)
  (2R,3S)-3-isopropylmalate + NAD(+) = 4-methyl-2-oxopentanoate + CO2 + NADH [RHEA:32271]
Step 4 of 4: branched-chain-amino-acid transaminase (EC 2.6.1.42). Genes: ilvE (H4Q31_09855, A0A841TC82)
  L-leucine + 2-oxoglutarate = 4-methyl-2-oxopentanoate + L-glutamate [RHEA:18321]
  L-valine + 2-oxoglutarate = 3-methyl-2-oxobutanoate + L-glutamate [RHEA:24813]
  L-isoleucine + 2-oxoglutarate = (S)-3-methyl-2-oxopentanoate + L-glutamate [RHEA:24801]
